Carbon fixation in photosynthetic organisms in Lactobacillus mulieris
Subsystem of 2508708.3 (emmamglass/ProbioticsAndWomensHealth), a genome-scale metabolic model of Lactobacillus mulieris. It holds 3 reactions and 3 genes.
The model file names no subsystems; reactions are grouped by the subsystem or pathway that their identifiers have in BiGG, VMH, KEGG or MetaCyc, so a group may be only a fragment of its pathway.
The model names genes by KEGG entries, such as lje:BUE77_02845. These are probably homologs, not this organism's own genes.

- 6-O-phosphonato-beta-D-fructofuranose + Phosphate => H2O + Acetylphosphate + D-Erythrose4-phosphate in the cytosol. D-fructose-6-phosphate D-erythrose-4-phosphate-lyase (adding phosphate, acetyl-phosphate-forming) (EC 4.1.2.22), encoded by lje:BUE77_02845.
- D-Erythrose4-phosphate + Glycerone-phosphate <=> Sedoheptulose 1,7-bisphosphate in the cytosol. Sedoheptulose 1,7-Bisphosphate D-Glyceraldehyde-3-Phosphate-Lyase (EC 4.1.2.-, 4.1.2.13), encoded by lje:BUE77_06735.
- D-fructose-6-phosphate + Glyceraldehyde3-phosphate <=> D-Xylulose5-phosphate + D-Erythrose4-phosphate in the cytosol. Transketolase, Putative (EC 2.2.1.1), encoded by apv:Apar_0129.